Butanoate metabolism in Cupriavidus alkaliphilus

Class: Lipid metabolism. Proteins placed by automatic annotation (unreviewed entries).

Member: hydroxybutyrate-dimer hydrolase (EC 3.1.1.22). Genes: FHX61_001058 (A0A7W4V7E6)
  (3R)-hydroxybutanoate dimer + H2O = 2 (R)-3-hydroxybutanoate + H(+) [RHEA:10172]
